superpathway of phylloquinol biosynthesis

Organism: Solanum pennellii
Source: SpennelliiCyc enzyme list, placed on PMN pathways by enzyme name (computationally predicted pathway/genome database)

Reactions in order:
[geranylgeranyl diphosphate biosynthesis]
1. (2E,6E)-farnesyl diphosphate + 3-methylbut-3-en-1-yl diphosphate => geranylgeranyl diphosphate + diphosphate (EC 2.5.1.29; FARNESYLTRANSTRANSFERASE-RXN)
   enzyme: geranylgeranyl diphosphate synthase, encoded by Sopen07g030260, Sopen02g030390, Sopen02g030400, Sopen02g030410, Sopen09g003690, Sopen04g033540, Sopen11g006020
[phytyl diphosphate biosynthesis]
2. geranylgeranyl diphosphate + NADPH + H+ => dihydrogeranylgeranyl diphosphate + NADP+ (EC 1.3.1; RXN-7658)
   enzyme: geranylgeranyl diphosphate reductase, encoded by Sopen03g034970, Sopen01g035160
3. dihydrogeranylgeranyl diphosphate + NADPH + H+ => tetrahydrogeranylgeranyl diphosphate + NADP+ (EC 1.3.1; RXN-7659)
   enzyme: dihydrogeranylgeranyl diphosphate reductase, encoded by Sopen03g034970, Sopen01g035160
4. tetrahydrogeranylgeranyl diphosphate + NADPH + H+ => phytyl diphosphate + NADP+ (EC 1.3.1; RXN-7660)
   enzyme: tetrahydrogeranylgeranyl diphosphate reductase, encoded by Sopen03g034970, Sopen01g035160
[2-carboxy-1,4-naphthoquinol biosynthesis]
5. chorismate => isochorismate (EC 5.4.4.2; ISOCHORSYN-RXN)
   enzyme: isochorismate synthase, encoded by Sopen06g027330
6. H+ + isochorismate + 2-oxoglutarate => (1R,2S,5S,6S)-2-succinyl-5-enolpyruvyl-6-hydroxycyclohex-3-ene-1-carboxylate + CO2 (EC 2.2.1.9; 2.5.1.64-RXN)
   enzyme: 2-succinyl-5-enolpyruvyl-6-hydroxy-3-cyclohexene-1-carboxylate synthase, encoded by Sopen04g001190
7. (1R,2S,5S,6S)-2-succinyl-5-enolpyruvyl-6-hydroxycyclohex-3-ene-1-carboxylate => (1R,6R)-6-hydroxy-2-succinylcyclohexa-2,4-diene-1-carboxylate + pyruvate (EC 4.2.99.20; RXN-9310)
   enzyme: (1R,6R)-2-succinyl-6-hydroxy-2,4-cyclohexadiene-1-carboxylate synthase, encoded by Sopen04g001190
8. (1R,6R)-6-hydroxy-2-succinylcyclohexa-2,4-diene-1-carboxylate => 2-succinylbenzoate + H2O (EC 4.2.1.113; O-SUCCINYLBENZOATE-COA-SYN-RXN)
   enzyme: o-succinylbenzoate synthase, encoded by Sopen04g001190
9. 2-succinylbenzoate + coenzyme A + ATP => 4-(2'-carboxyphenyl)-4-oxobutyryl-CoA + AMP + diphosphate (EC 6.2.1.26; O-SUCCINYLBENZOATE-COA-LIG-RXN)
   no enzyme is linked to this step in the database
10. H+ + 4-(2'-carboxyphenyl)-4-oxobutyryl-CoA => 1,4-dihydroxy-2-naphthoyl-CoA + H2O (EC 4.1.3.36; NAPHTHOATE-SYN-RXN)
   enzyme: 1,4-dihydroxy-2-naphthoyl-CoA synthase, encoded by Sopen05g001190
11. 1,4-dihydroxy-2-naphthoyl-CoA + H2O => H+ + 1,4-dihydroxy-2-naphthoate + coenzyme A (EC 3.1.2.28; RXN-9311)
   enzyme: 1,4-dihydroxy-2-naphthoyl-CoA hydrolase, encoded by Sopen02g023270, Sopen03g002450, Sopen04g001190
[phylloquinol biosynthesis]
12. 1,4-dihydroxy-2-naphthoate + an oxidized electron carrier => 2-carboxy-1,4-naphthoquinone + a reduced two electron carrier (RXN-17066)
   no enzyme is linked to this step in the database
13. 2-carboxy-1,4-naphthoquinone + phytyl diphosphate + H+ => demethylphylloquinone + diphosphate + CO2 (EC 2.5.1.130; RXN-7568)
   enzyme: 1,4-dihydroxy-2-naphthoate phytyltransferase, encoded by Sopen01g047960
14. demethylphylloquinone + NADPH + H+ => demethylphylloquinol + NADP+ (EC 1.6.5.12; RXN-17007)
   enzyme: demethylphylloquinone dehydrogenase, encoded by Sopen03g007600, Sopen05g033600
15. S-adenosyl-L-methionine + demethylphylloquinol => phylloquinol + S-adenosyl-L-homocysteine + H+ (EC 2.1.1.329; RXN-7569)
   enzyme: demethylphylloquinol methyltransferase, encoded by Sopen12g009240

Genes (18): Sopen07g030260, Sopen02g030390, Sopen02g030400, Sopen02g030410, Sopen09g003690, Sopen04g033540, Sopen11g006020, Sopen03g034970, Sopen01g035160, Sopen06g027330, Sopen04g001190, Sopen05g001190, Sopen02g023270, Sopen03g002450, Sopen01g047960, Sopen03g007600, Sopen05g033600, Sopen12g009240

Identifier: PWY-5863
Synonyms: superpathway of phylloquinone biosynthesis
Pathway class: Phylloquinol Biosynthesis
Sub-pathways: geranylgeranyl diphosphate biosynthesis; phytyl diphosphate biosynthesis; 2-carboxy-1,4-naphthoquinol biosynthesis; phylloquinol biosynthesis
Linked pathways: (2E,6E)-farnesyl diphosphate -> trans, trans-farnesyl diphosphate biosynthesis; chorismate -> chorismate biosynthesis I

Summary (from the reference record of this pathway):
General Background: Phylloquinone (vitamin K1, 2-methyl-3-phytyl-1,4-naphthoquinone) acts as the electron transfer cofactor A1 of photosystem I (PS I) in higher plants and cyanobacteria. In non-photosynthetic microbes the very similar compound a menaquinone plays an essential role in several anaerobic electron transport systems [PMID 8626063]. The chemical structure of menaquinone (vitamin K2) exhibits a partly unsaturated side chain consisting most often 7 prenyl units, whereas phylloquinone consists of a mostly saturated phytyl side chain of 4 units [PMID 15686525]. The biosynthesis of phylloquinone was studied in detail in the cyanobacterium Synechocystis sp. PCC 6803 and the genes encoding enzymes of this pathway were identified by comparison with genes encoding enzymes of the menaquinone biosynthetic pathway in Escherichia coli (see menaquinol-8 biosynthesis) [PMID 8626063]. With the isolation and functional confirmation of the homolog genes in Synechocystis encoding for MONOMER-13822, MONOMER-13896 [PMID 10722690], demethylphylloquinol methyltransferase [PMID 11772039], MONOMER-13897 and O-succinylbenzoate synthase, most of the enzymatic steps of the phylloquinone bisoynthesis have been determined and proven to be highly identical with those in the menaquinone biosynthesis. The biosynthesis of certain components of the multienzyme complex PS I (such as phylloquinone) in cyanobacteria and plants have been found to follow analogous routes, including corresponding enzymatic activities, reflecting the phylogenetic origin of PS I in photosynthetic microbes. About this Pathway: The enzymatic steps involved in the biosynthesis of phylloquinone in cyanobacteria and plants are almost identical to the biosynthetic route leading to the microbial complement menaquinone. The discernible step between phylloquinone and menaquinone biosynthesis is the prenylation of 1,4-dihydroxy-2-naphthoate (DHNA). The DHNA phytyltransferase catalyzes the attachment of a C-20 phytyl side chain leading to demethylphylloquinone [PMID 15686525], whereas microbial DHNA prenyltransferases attache a multiprenyl side chain, forming demethylmenaquinones. The length of the side chain varies among different species. It has been found that phylloquinone is not absolutely required for efficient electron transfer in PS I [PMID 10722690]. At least in Synechocystis sp. PCC 6803, benzoquinones such as plastoquinone-9, which usually act as secondary electron acceptors in PS II [PMID 11470786, 15681848], can efficiently replace phylloquinone in the A1-site of PS I as a one-electron cofactor. However, as shown in both Arabidopsis and Synechocystis sp. PCC 6803 mutants, the deficiency of phylloquinone causes distortions in the thylakoid structure of chloroplasts, decreases the content of PS I, and affects the functionality of PS II [PMID 15686525].
